TRIAP1: predicted functional interactions
Reactome functional interaction network. Organism: Homo sapiens.

- TRIAP1 has a predicted functional interaction (classifier score) with PRELID3A (0.89), PRELID3B (0.89).